A KEGG organism pathway
Organism: Corynebacterium diphtheriae HC03 (Prokaryotes > Bacteria > Actinomycetota > Corynebacterium)
The steps and any description are KEGG's general ones. This genome's genes are matched to them by orthology.

[Genes]
- rfe (CDHC03_0947): putative UDP-N-acetylmuramyl pentapeptide phosphotransferase [K02851; EC 2.7.8.33, 2.7.8.35]
- cysE (CDHC03_1773): serine acetyltransferase [K00640; EC 2.3.1.30]

The pathway described above: Exopolysaccharide biosynthesis - Corynebacterium diphtheriae HC03
KEGG pathway cdr00543
Class: Metabolism > Glycan biosynthesis and metabolism
